L-rhamnose metabolism in Salipiger mucosus DSM 16094

Class: Carbohydrate metabolism. Proteins placed by automatic annotation (unreviewed entries).

Member: L-rhamnose mutarotase (EC 5.1.3.32). Genes: rhaM (Salmuc_00020, S9R581)
  alpha-L-rhamnose = beta-L-rhamnose [RHEA:25584]
